Cell Envelope Biosynthesis in Bacillus subterraneus MITOT1
Subsystem of EMBL GEMs Bacillus subterraneus MITOT1, a genome-scale metabolic model of Bacillus subterraneus MITOT1. It holds 94 reactions and 40 genes.
The model file names no subsystems; reactions are grouped by the subsystem or pathway that their identifiers have in BiGG, VMH, KEGG or MetaCyc, so a group may be only a fragment of its pathway.

- Acetoacetyl-ACP + H+ + NADPH ⇌ (3R)-3-Hydroxyacyl-[acyl-carrier protein] + NADP+ in the cytosol. 3-oxoacyl-[acyl-carrier-protein] reductase (n-C4:0) (EC 1.1.1.100), encoded by WP_044391144.1 or WP_044391150.1 or WP_044395792.1 or WP_044396664.1.
- (3R)-3-Hydroxyacyl-[acyl-carrier protein] → But-2-enoyl-[acyl-carrier protein] + H2O in the cytosol. 3-hydroxyacyl-[acyl-carrier-protein] dehydratase (n-C4:0) (EC 4.2.1.58), no gene assigned.
- But-2-enoyl-[acyl-carrier protein] + H+ + NADH → Butyryl-ACP (n-C4:0ACP) + NAD+ in the cytosol. Enoyl-[acyl-carrier-protein] reductase (NADH) (n-C4:0) (EC 2.3.1.-), encoded by WP_044395023.1.
- Butyryl-ACP (n-C4:0ACP) + H+ + Malonyl-[acyl-carrier protein] → 3-Oxohexanoyl-[acyl-carrier protein] + Acyl carrier protein + CO2 in the cytosol. 3-oxoacyl-[acyl-carrier-protein] synthase (n-C6:0) (EC 2.3.1.86), encoded by WP_044395086.1.
- 3-Oxohexanoyl-[acyl-carrier protein] + H+ + NADPH ⇌ (R)-3-Hydroxyhexanoyl-[acyl-carrier protein] + NADP+ in the cytosol. 3-oxoacyl-[acyl-carrier-protein] reductase (n-C6:0) (EC 2.3.1.86), encoded by WP_044391144.1 or WP_044391150.1 or WP_044395792.1 or WP_044396664.1.
- (R)-3-Hydroxyhexanoyl-[acyl-carrier protein] → H2O + Trans-Hex-2-enoyl-[acyl-carrier protein] in the cytosol. 3-hydroxyacyl-[acyl-carrier-protein] dehydratase (n-C6:0) (EC 4.2.1.59), no gene assigned.
- H+ + NADH + Trans-Hex-2-enoyl-[acyl-carrier protein] → Hexanoyl-ACP (n-C6:0ACP) + NAD+ in the cytosol. Enoyl-[acyl-carrier-protein] reductase (NADH) (n-C6:0) (EC 2.3.1.-), encoded by WP_044395023.1.
- H+ + Hexanoyl-ACP (n-C6:0ACP) + Malonyl-[acyl-carrier protein] → 3-Oxooctanoyl-[acyl-carrier protein] + Acyl carrier protein + CO2 in the cytosol. 3-oxoacyl-[acyl-carrier-protein] synthase (n-C8:0) (EC 2.3.1.86), encoded by WP_044395086.1.
- 3-Oxooctanoyl-[acyl-carrier protein] + H+ + NADPH ⇌ (R)-3-Hydroxyoctanoyl-[acyl-carrier protein] + NADP+ in the cytosol. 3-oxoacyl-[acyl-carrier-protein] reductase (n-C8:0) (EC 2.3.1.86), encoded by WP_044391144.1 or WP_044391150.1 or WP_044395792.1 or WP_044396664.1.
- (R)-3-Hydroxyoctanoyl-[acyl-carrier protein] → H2O + Trans-Oct-2-enoyl-[acyl-carrier protein] in the cytosol. 3-hydroxyacyl-[acyl-carrier-protein] dehydratase (n-C8:0) (EC 4.2.1.59), no gene assigned.
- H+ + NADH + Trans-Oct-2-enoyl-[acyl-carrier protein] → NAD+ + Octanoyl-ACP (n-C8:0ACP) in the cytosol. Enoyl-[acyl-carrier-protein] reductase (NADH) (n-C8:0) (EC 2.3.1.-), encoded by WP_044395023.1.
- H+ + Malonyl-[acyl-carrier protein] + Octanoyl-ACP (n-C8:0ACP) → 3-Oxodecanoyl-[acyl-carrier protein] + Acyl carrier protein + CO2 in the cytosol. 3-oxoacyl-[acyl-carrier-protein] synthase (n-C10:0) (EC 2.3.1.86), encoded by WP_044395086.1.
- 3-Oxodecanoyl-[acyl-carrier protein] + H+ + NADPH ⇌ (R)-3-Hydroxydecanoyl-[acyl-carrier protein] + NADP+ in the cytosol. 3-oxoacyl-[acyl-carrier-protein] reductase (n-C10:0) (EC 2.3.1.86), encoded by WP_044391144.1 or WP_044391150.1 or WP_044395792.1 or WP_044396664.1.
- (R)-3-Hydroxydecanoyl-[acyl-carrier protein] → H2O + Trans-Dec-2-enoyl-[acyl-carrier protein] in the cytosol. 3-hydroxyacyl-[acyl-carrier-protein] dehydratase (n-C10:0) (EC 4.2.1.59), no gene assigned.
- H+ + NADH + Trans-Dec-2-enoyl-[acyl-carrier protein] → Decanoyl-ACP (n-C10:0ACP) + NAD+ in the cytosol. Enoyl-[acyl-carrier-protein] reductase (NADH) (n-C10:0) (EC 2.3.1.-), encoded by WP_044395023.1.
- Decanoyl-ACP (n-C10:0ACP) + H+ + Malonyl-[acyl-carrier protein] → 3-Oxododecanoyl-[acyl-carrier protein] + Acyl carrier protein + CO2 in the cytosol. 3-oxoacyl-[acyl-carrier-protein] synthase (n-C12:0) (EC 2.3.1.86), encoded by WP_044395086.1.
- 3-Oxododecanoyl-[acyl-carrier protein] + H+ + NADPH ⇌ (R)-3-Hydroxydodecanoyl-[acyl-carrier protein] + NADP+ in the cytosol. 3-oxoacyl-[acyl-carrier-protein] reductase (n-C12:0) (EC 2.3.1.86), encoded by WP_044391144.1 or WP_044391150.1 or WP_044395792.1 or WP_044396664.1.
- (R)-3-Hydroxydodecanoyl-[acyl-carrier protein] → H2O + Trans-Dodec-2-enoyl-[acyl-carrier protein] in the cytosol. 3-hydroxyacyl-[acyl-carrier-protein] dehydratase (n-C12:0) (EC 4.2.1.59), no gene assigned.
- H+ + NADH + Trans-Dodec-2-enoyl-[acyl-carrier protein] → Dodecanoyl-ACP (n-C12:0ACP) + NAD+ in the cytosol. Enoyl-[acyl-carrier-protein] reductase (NADH) (n-C12:0) (EC 2.3.1.-), encoded by WP_044395023.1.
- Dodecanoyl-ACP (n-C12:0ACP) + H+ + Malonyl-[acyl-carrier protein] → 3-Oxotetradecanoyl-[acyl-carrier protein] + Acyl carrier protein + CO2 in the cytosol. 3-oxoacyl-[acyl-carrier-protein] synthase (n-C14:0) (EC 2.3.1.86), encoded by WP_044395086.1.
- 3-Oxotetradecanoyl-[acyl-carrier protein] + H+ + NADPH ⇌ (R)-3-Hydroxytetradecanoyl-[acyl-carrier protein] + NADP+ in the cytosol. 3-oxoacyl-[acyl-carrier-protein] reductase (n-C14:0) (EC 2.3.1.86), encoded by WP_044391144.1 or WP_044391150.1 or WP_044395792.1 or WP_044396664.1.
- (R)-3-Hydroxytetradecanoyl-[acyl-carrier protein] → H2O + Trans-Tetradec-2-enoyl-[acyl-carrier protein] in the cytosol. 3-hydroxyacyl-[acyl-carrier-protein] dehydratase (n-C14:0) (EC 4.2.1.59), no gene assigned.
- H+ + NADH + Trans-Tetradec-2-enoyl-[acyl-carrier protein] → Myristoyl-ACP (n-C14:0ACP) + NAD+ in the cytosol. Enoyl-[acyl-carrier-protein] reductase (NADH) (n-C14:0) (EC 2.3.1.-), encoded by WP_044395023.1.
- H+ + Malonyl-[acyl-carrier protein] + Myristoyl-ACP (n-C14:0ACP) → 3-Oxohexadecanoyl-[acyl-carrier protein] + Acyl carrier protein + CO2 in the cytosol. 3-oxoacyl-[acyl-carrier-protein] synthase (n-C16:0) (EC 2.3.1.86), encoded by WP_044395086.1.
- 3-Oxohexadecanoyl-[acyl-carrier protein] + H+ + NADPH ⇌ R-3-hydroxypalmitoyl-[acyl-carrier protein] + NADP+ in the cytosol. 3-oxoacyl-[acyl-carrier-protein] reductase (n-C16:0) (EC 2.3.1.86), encoded by WP_044391144.1 or WP_044391150.1 or WP_044395792.1 or WP_044396664.1.
- R-3-hydroxypalmitoyl-[acyl-carrier protein] → H2O + Trans-Hexadec-2-enoyl-[acyl-carrier protein] in the cytosol. 3-hydroxyacyl-[acyl-carrier-protein] dehydratase (n-C16:0) (EC 4.2.1.59), no gene assigned.
- H+ + NADH + Trans-Hexadec-2-enoyl-[acyl-carrier protein] → NAD+ + Palmitoyl-ACP (n-C16:0ACP) in the cytosol. Enoyl-[acyl-carrier-protein] reductase (NADH) (n-C16:0) (EC 1.3.1.9), encoded by WP_044395023.1.
- H+ + Malonyl-[acyl-carrier protein] + Palmitoyl-ACP (n-C16:0ACP) → 3-Oxooctadecanoyl-[acyl-carrier protein] + Acyl carrier protein + CO2 in the cytosol. 3-oxoacyl-[acyl-carrier-protein] synthase (n-C18:0) (EC 2.3.1.41), encoded by WP_044395086.1.
- 3-Oxooctadecanoyl-[acyl-carrier protein] + H+ + NADPH ⇌ (R)-3-Hydroxyoctadecanoyl-[acyl-carrier protein] + NADP+ in the cytosol. 3-oxoacyl-[acyl-carrier-protein] reductase (n-C18:0) (EC 1.1.1.100), encoded by WP_044391144.1 or WP_044391150.1 or WP_044395792.1 or WP_044396664.1.
- (R)-3-Hydroxyoctadecanoyl-[acyl-carrier protein] → H2O + Trans-octadec-2-enoyl-[acyl-carrier protein] in the cytosol. 3-hydroxyacyl-[acyl-carrier-protein] dehydratase (n-C18:0) (EC 4.2.1.61), no gene assigned.
- H+ + NADH + Trans-octadec-2-enoyl-[acyl-carrier protein] → NAD+ + Octadecanoyl-ACP (n-C18:0ACP) in the cytosol. Enoyl-[acyl-carrier-protein] reductase (NADH) (n-C18:0) (EC 1.3.1.9), encoded by WP_044395023.1.
- Acyl carrier protein + ATP + Octadecanoate (n-C18:0) → AMP + Octadecanoyl-ACP (n-C18:0ACP) + Diphosphate in the cytosol. Acyl-[acyl-carrier-protein] synthetase  (n-C18:0) (EC 6.2.1.20), no gene assigned.
- Trans-Dec-2-enoyl-[acyl-carrier protein] ⇌ Cis-dec-3-enoyl-[acyl-carrier protein] (n-C10:1) in the cytosol. Trans-2-decenoyl-ACP isomerase, no gene assigned.
- Cis-dec-3-enoyl-[acyl-carrier protein] (n-C10:1) + H+ + Malonyl-[acyl-carrier protein] → 3-oxo-cis-dodec-5-enoyl-[acyl-carrier protein] + Acyl carrier protein + CO2 in the cytosol. 3-oxoacyl-[acyl-carrier-protein] synthase (n-C12:1) (EC 2.3.1.41), encoded by WP_044395086.1.
- 3-oxo-cis-dodec-5-enoyl-[acyl-carrier protein] + H+ + NADPH → (R)-3-hydroxy-cis-dodec-5-enoyl-[acyl-carrier protein] + NADP+ in the cytosol. 3-oxoacyl-[acyl-carrier-protein] reductase (n-C12:1) (EC 1.1.1.100), encoded by WP_044391144.1 or WP_044391150.1 or WP_044395792.1 or WP_044396664.1.
- (R)-3-hydroxy-cis-dodec-5-enoyl-[acyl-carrier protein] → H2O + Trans-3-cis-5-dodecenoyl-[acyl-carrier protein] in the cytosol. 3-hydroxyacyl-[acyl-carrier-protein] dehydratase (n-C12:1) (EC 4.2.1.61), no gene assigned.
- H+ + NADH + Trans-3-cis-5-dodecenoyl-[acyl-carrier protein] → Cis-dodec-5-enoyl-[acyl-carrier protein] (n-C12:1) + NAD+ in the cytosol. Enoyl-[acyl-carrier-protein] reductase (NADH) (n-C12:1) (EC 1.3.1.9), encoded by WP_044395023.1.
- Cis-dodec-5-enoyl-[acyl-carrier protein] (n-C12:1) + H+ + Malonyl-[acyl-carrier protein] → 3-oxo-cis-myristol-7-eoyl-[acyl-carrier protein] + Acyl carrier protein + CO2 in the cytosol. 3-oxoacyl-[acyl-carrier-protein] synthase (n-C14:1) (EC 2.3.1.41), encoded by WP_044395086.1.
- 3-oxo-cis-myristol-7-eoyl-[acyl-carrier protein] + H+ + NADPH → (R)-3-hydroxy-cis-myristol-7-eoyl-[acyl-carrier protein] + NADP+ in the cytosol. 3-oxoacyl-[acyl-carrier-protein] reductase (n-C14:1) (EC 1.1.1.100), encoded by WP_044391144.1 or WP_044391150.1 or WP_044395792.1 or WP_044396664.1.
- (R)-3-hydroxy-cis-myristol-7-eoyl-[acyl-carrier protein] → H2O + Trans-3-cis-7-myristoleoyl-[acyl-carrier protein] in the cytosol. 3-hydroxyacyl-[acyl-carrier-protein] dehydratase (n-C14:1) (EC 4.2.1.61), no gene assigned.
- H+ + NADH + Trans-3-cis-7-myristoleoyl-[acyl-carrier protein] → NAD+ + Cis-tetradec-7-enoyl-[acyl-carrier protein] (n-C14:1) in the cytosol. Enoyl-[acyl-carrier-protein] reductase (NADH) (n-C14:1) (EC 1.3.1.9), encoded by WP_044395023.1.
- H+ + Malonyl-[acyl-carrier protein] + Cis-tetradec-7-enoyl-[acyl-carrier protein] (n-C14:1) → 3-oxo-cis-palm-9-eoyl-[acyl-carrier protein] + Acyl carrier protein + CO2 in the cytosol. 3-oxoacyl-[acyl-carrier-protein] synthase (n-C16:1) (EC 2.3.1.41), encoded by WP_044395086.1.
- 3-oxo-cis-palm-9-eoyl-[acyl-carrier protein] + H+ + NADPH → (R)-3-hydroxy-cis-palm-9-eoyl-[acyl-carrier protein] + NADP+ in the cytosol. 3-oxoacyl-[acyl-carrier-protein] reductase (n-C16:1) (EC 1.1.1.100), encoded by WP_044391144.1 or WP_044391150.1 or WP_044395792.1 or WP_044396664.1.
- (R)-3-hydroxy-cis-palm-9-eoyl-[acyl-carrier protein] → H2O + Trans-3-cis-9-palmitoleoyl-[acyl-carrier protein] in the cytosol. 3-hydroxyacyl-[acyl-carrier-protein] dehydratase (n-C16:1) (EC 4.2.1.61), no gene assigned.
- H+ + NADH + Trans-3-cis-9-palmitoleoyl-[acyl-carrier protein] → Cis-hexadec-9-enoyl-[acyl-carrier protein] (n-C16:1) + NAD+ in the cytosol. Enoyl-[acyl-carrier-protein] reductase (NADH) (n-C16:1) (EC 1.3.1.9), encoded by WP_044395023.1.
- H+ + Cis-hexadec-9-enoyl-[acyl-carrier protein] (n-C16:1) + Malonyl-[acyl-carrier protein] → 3-oxo-cis-vacc-11-enoyl-[acyl-carrier protein] + Acyl carrier protein + CO2 in the cytosol. 3-oxoacyl-[acyl-carrier-protein] synthase (n-C18:1) (EC 2.3.1.179), encoded by WP_044395086.1.
- 3-oxo-cis-vacc-11-enoyl-[acyl-carrier protein] + H+ + NADPH → (R)-3-hydroxy-cis-vacc-11-enoyl-[acyl-carrier protein] + NADP+ in the cytosol. 3-oxoacyl-[acyl-carrier-protein] reductase (n-C18:1) (EC 1.1.1.100), encoded by WP_044391144.1 or WP_044391150.1 or WP_044395792.1 or WP_044396664.1.
- (R)-3-hydroxy-cis-vacc-11-enoyl-[acyl-carrier protein] → H2O + Trans-3-cis-11-vacceoyl-[acyl-carrier protein] in the cytosol. 3-hydroxyacyl-[acyl-carrier-protein] dehydratase (n-C18:1) (EC 4.2.1.61), no gene assigned.
- H+ + NADH + Trans-3-cis-11-vacceoyl-[acyl-carrier protein] → NAD+ + Cis-octadec-11-enoyl-[acyl-carrier protein] (n-C18:1) in the cytosol. Enoyl-[acyl-carrier-protein] reductase (NADH) (n-C18:1) (EC 1.3.1.9), encoded by WP_044395023.1.
- 2 D-Alanine + ATP ⇌ ADP + D-Alanyl-D-alanine + H+ + Phosphate in the cytosol. D-alanine-D-alanine ligase (reversible) (EC 6.3.2.4), encoded by WP_044392652.1.
- D-Alanyl-D-alanine + ATP + UDP-N-acetylmuramoyl-L-alanyl-D-gamma-glutamyl-meso-2,6-diaminopimelate → ADP + H+ + Phosphate + UDP-N-acetylmuramoyl-L-alanyl-D-glutamyl-meso-2,6-diaminopimeloyl-D-alanyl-D-alanine in the cytosol. UDP-N-acetylmuramoyl-L-alanyl-D-glutamyl-meso-2,6-diaminopimeloyl-D-alanyl-D-alanine synthetase (EC 6.3.2.10), encoded by WP_044392654.1.
- Undecaprenyl phosphate + UDP-N-acetylmuramoyl-L-alanyl-D-glutamyl-meso-2,6-diaminopimeloyl-D-alanyl-D-alanine → Undecaprenyl-diphospho-N-acetylmuramoyl-L-alanyl-D-glutamyl-meso-2,6-diaminopimeloyl-D-alanyl-D-alanine + UMP in the cytosol. Phospho-N-acetylmuramoyl-pentapeptide-transferase (meso-2,6-diaminopimelate) (EC 2.7.8.13), encoded by WP_044396360.1.
- UDP-N-acetyl-D-glucosamine + Undecaprenyl-diphospho-N-acetylmuramoyl-L-alanyl-D-glutamyl-meso-2,6-diaminopimeloyl-D-alanyl-D-alanine → H+ + Undecaprenyl-diphospho-N-acetylmuramoyl-(N-acetylglucosamine)-L-ala-D-glu-meso-2,6-diaminopimeloyl-D-ala-D-ala + UDP in the cytosol. UDP-N-acetylglucosamine-N-acetylmuramyl-(pentapeptide)pyrophosphoryl-undecaprenol N-acetylglucosamine transferase (EC 2.4.1.227), encoded by WP_044391647.1 or WP_044396354.1.
- Undecaprenyl-diphospho-N-acetylmuramoyl-(N-acetylglucosamine)-L-ala-D-glu-meso-2,6-diaminopimeloyl-D-ala-D-ala [cytosol] ⇌ Undecaprenyl-diphospho-N-acetylmuramoyl-(N-acetylglucosamine)-L-ala-D-glu-meso-2,6-diaminopimeloyl-D-ala-D-ala [extracellular space]. PBP substrate translocator, encoded by WP_044396347.1.
- Two linked disacharide pentapeptide murein units (uncrosslinked, middle of chain) + Undecaprenyl-diphospho-N-acetylmuramoyl-(N-acetylglucosamine)-L-ala-D-glu-meso-2,6-diaminopimeloyl-D-ala-D-ala → H+ + Three linked disacharide pentapeptide murein units (uncrosslinked, middle of chain) + Undecaprenyl diphosphate in the extracellular space. Murein polymerizing transglycosylase 2 (three linked units), encoded by WP_044396131.1.
- Three linked disacharide pentapeptide murein units (uncrosslinked, middle of chain) → 2 D-Alanine + Three disacharide linked murein units (pentapeptide crosslinked tetrapeptide (A2pm->D-ala) tetrapeptide corsslinked tetrapeptide (A2pm->D-ala)) (middle of chain) in the extracellular space. Murein crosslinking transpeptidase 1A:(A2pm->D-ala) (periplasm), encoded by WP_044396131.1.
- H2O + Three disacharide linked murein units (pentapeptide crosslinked tetrapeptide (A2pm->D-ala) tetrapeptide corsslinked tetrapeptide (A2pm->D-ala)) (middle of chain) → D-Alanine + Three disacharide linked murein units (tetrapeptide crosslinked tetrapeptide (A2pm->D-ala) & tetrapeptide corsslinked tetrapeptide (A2pm->D-ala)) (middle of chain) in the extracellular space. Murein D,D-carboxypeptidase (murein5px4px4p) (periplasm) (EC 3.4.16.4), encoded by WP_044394385.1.
- H2O + Undecaprenyl diphosphate → H+ + Phosphate + Undecaprenyl phosphate in the extracellular space. Undecaprenyl-diphosphatase (periplasm), encoded by WP_044394543.1.
- 2 Undecaprenyl-diphospho-N-acetylmuramoyl-(N-acetylglucosamine)-L-ala-D-glu-meso-2,6-diaminopimeloyl-D-ala-D-ala → 2 H+ + Two linked disacharide pentapeptide murein units (uncrosslinked, middle of chain) + 2 Undecaprenyl diphosphate in the extracellular space. Murein polymerizing transglycosylase, encoded by WP_044396131.1.
- Two linked disacharide pentapeptide murein units (uncrosslinked, middle of chain) → D-Alanine + Two disacharide linked murein units, pentapeptide crosslinked tetrapeptide (A2pm->D-ala) (middle of chain) in the extracellular space. Murein crosslinking transpeptidase 1A:(A2pm->D-ala) (periplasm), encoded by WP_044396131.1.
- H2O + Two disacharide linked murein units, pentapeptide crosslinked tetrapeptide (A2pm->D-ala) (middle of chain) → D-Alanine + Two disacharide linked murein units, tetrapeptide corsslinked tetrapeptide (A2pm->D-ala) (middle of chain) in the extracellular space. Murein D,D-carboxypeptidase (murein5px4p) (periplasm) (EC 3.4.16.4), encoded by WP_044394385.1.
- Two linked disacharide pentapeptide murein units (uncrosslinked, middle of chain) → D-Alanyl-D-alanine + Two disacharide linked murein units, pentapeptide corsslinked tripeptide (A2pm->A2pm) (middle of chain) in the extracellular space. Murein crosslinking transpeptidase 1B:(A2pm->A2pm) (periplasm), encoded by WP_044396131.1.
- H2O + Two linked disacharide pentapeptide murein units (uncrosslinked, middle of chain) → D-Alanine + Two linked disacharide pentapeptide and tetrapeptide murein units (uncrosslinked, middle of chain) in the extracellular space. Murein D,D-carboxypeptidase (murein5p5p) (periplasm) (EC 3.4.16.4), encoded by WP_044394385.1.
- H2O + Two linked disacharide pentapeptide and tetrapeptide murein units (uncrosslinked, middle of chain) → D-Alanine + Two linked disacharide tetrapeptide murein units (uncrosslinked, middle of chain) in the extracellular space. Murein D,D-carboxypeptidase (murein5p4p) (periplasm) (EC 3.4.16.4), encoded by WP_044394385.1.
- ATP [cytosol] + CoA [cytosol] + Decanoate (n-C10:0) [periplasm] + H+ [periplasm] → AMP [cytosol] + Decanoyl-CoA (n-C10:0CoA) [cytosol] + H+ [cytosol] + Diphosphate [cytosol]. Fatty-acid-CoA ligase (decanoate transport via vectoral Co-A coupling), encoded by WP_044390350.1 or WP_044390956.1 or WP_044395481.1 or WP_084221690.1.
- ATP [cytosol] + CoA [cytosol] + Dodecanoate (n-C12:0) [periplasm] + H+ [periplasm] → AMP [cytosol] + Dodecanoyl-CoA (n-C12:0CoA) [cytosol] + H+ [cytosol] + Diphosphate [cytosol]. Fatty-acid-CoA ligase (dodecanoate transport via vectoral Co-A coupling), encoded by WP_044390350.1 or WP_044390956.1 or WP_044395481.1 or WP_084221690.1.
- ATP [cytosol] + CoA [cytosol] + H+ [periplasm] + Tetradecanoate (n-C14:0) [periplasm] → AMP [cytosol] + H+ [cytosol] + Diphosphate [cytosol] + Tetradecanoyl-CoA (n-C14:0CoA) [cytosol]. Fatty-acid-CoA ligase (tetradecanoate transport via vectoral Co-A coupling), encoded by WP_044390350.1 or WP_044390956.1 or WP_044395481.1 or WP_084221690.1.
- H2O + Tetradecanoyl-CoA (n-C14:0CoA) → CoA + H+ + Tetradecanoate (n-C14:0) in the cytosol. Fatty-acid-CoA thioesterase (tetradecanoate) (EC 3.1.2.2), encoded by WP_044391712.1.
- ATP [cytosol] + CoA [cytosol] + H+ [periplasm] + Tetradecenoate (n-C14:1) [periplasm] → AMP [cytosol] + H+ [cytosol] + Diphosphate [cytosol] + Tetradecenoyl-CoA (n-C14:1CoA) [cytosol]. Fatty-acid-CoA ligase (tetradecenoate transport via vectoral Co-A coupling), encoded by WP_044390350.1 or WP_044390956.1 or WP_044395481.1 or WP_084221690.1.
- ATP [cytosol] + CoA [cytosol] + H+ [periplasm] + Hexadecanoate (n-C16:0) [periplasm] → AMP [cytosol] + H+ [cytosol] + Palmitoyl-CoA (n-C16:0CoA) [cytosol] + Diphosphate [cytosol]. Fatty-acid-CoA ligase (hexadecanoate transport via vectoral Co-A coupling), encoded by WP_044390350.1 or WP_044390956.1 or WP_044395481.1 or WP_084221690.1.
- H2O + Palmitoyl-CoA (n-C16:0CoA) → CoA + H+ + Hexadecanoate (n-C16:0) in the cytosol. Fatty-acid-CoA thioesterase (hexadecanoate) (EC 3.1.2.22), encoded by WP_044391712.1.
- ATP [cytosol] + CoA [cytosol] + H+ [periplasm] + Hexadecenoate (n-C16:1) [periplasm] → AMP [cytosol] + H+ [cytosol] + Hexadecenoyl-CoA (n-C16:1CoA) [cytosol] + Diphosphate [cytosol]. Fatty-acid-CoA ligase (hexadecenoate transport via vectoral Co-A coupling), encoded by WP_044390350.1 or WP_044390956.1 or WP_044395481.1 or WP_084221690.1.
- H2O + Hexadecenoyl-CoA (n-C16:1CoA) → CoA + H+ + Hexadecenoate (n-C16:1) in the cytosol. Fatty-acid-CoA thioesterase (hexadecenoate), encoded by WP_044391712.1.
- ATP [cytosol] + CoA [cytosol] + H+ [periplasm] + Octadecanoate (n-C18:0) [periplasm] → AMP [cytosol] + H+ [cytosol] + Diphosphate [cytosol] + Stearoyl-CoA (n-C18:0CoA) [cytosol]. Fatty-acid-CoA ligase (octadecanoate transport via vectoral Co-A coupling), encoded by WP_044390350.1 or WP_044390956.1 or WP_044395481.1 or WP_084221690.1.
- ATP [cytosol] + CoA [cytosol] + H+ [periplasm] + Octadecenoate (n-C18:1) [periplasm] → AMP [cytosol] + H+ [cytosol] + Octadecenoyl-CoA (n-C18:1CoA) [cytosol] + Diphosphate [cytosol]. Fatty-acid-CoA ligase (octadecenoate transport via vectoral Co-A coupling), encoded by WP_044390350.1 or WP_044390956.1 or WP_044395481.1 or WP_084221690.1.
- ATP [cytosol] + CoA [cytosol] + H+ [periplasm] + Hexanoate (n-C6:0) [periplasm] → AMP [cytosol] + H+ [cytosol] + Hexanoyl-CoA (n-C6:0CoA) [cytosol] + Diphosphate [cytosol]. Fatty-acid-CoA ligase (hexanoate transport via vectoral Co-A coupling), encoded by WP_044390350.1 or WP_044390956.1 or WP_044395481.1 or WP_084221690.1.
- H2O + Hexanoyl-CoA (n-C6:0CoA) → CoA + H+ + Hexanoate (n-C6:0) in the cytosol. Fatty-acid-CoA thioesterase (hexanoate), no gene assigned.
- ATP [cytosol] + CoA [cytosol] + H+ [periplasm] + Octanoate (n-C8:0) [periplasm] → AMP [cytosol] + H+ [cytosol] + Octanoyl-CoA (n-C8:0CoA) [cytosol] + Diphosphate [cytosol]. Fatty-acid-CoA ligase (octanoate transport via vectoral Co-A coupling), encoded by WP_044390350.1 or WP_044390956.1 or WP_044395481.1 or WP_084221690.1.
- Acetyl-CoA + D-Glucosamine 1-phosphate → N-Acetyl-D-glucosamine 1-phosphate + CoA + H+ in the cytosol. Glucosamine-1-phosphate N-acetyltransferase (EC 2.3.1.157), encoded by WP_044391079.1.
- N-Acetyl-D-glucosamine 1-phosphate + H+ + UTP → Diphosphate + UDP-N-acetyl-D-glucosamine in the cytosol. UDP-N-acetylglucosamine diphosphorylase (EC 2.7.7.23), encoded by WP_044391079.1.
- Phosphoenolpyruvate + UDP-N-acetyl-D-glucosamine → Phosphate + UDP-N-acetyl-3-O-(1-carboxyvinyl)-D-glucosamine in the cytosol. UDP-N-acetylglucosamine 1-carboxyvinyltransferase (EC 2.5.1.7), encoded by WP_044392743.1 or WP_044396271.1.
- H+ + NADPH + UDP-N-acetyl-3-O-(1-carboxyvinyl)-D-glucosamine → NADP+ + UDP-N-acetylmuramate in the cytosol. UDP-N-acetylenolpyruvoylglucosamine reductase (EC 1.3.1.98), encoded by WP_044396352.1.
- L-Alanine + ATP + UDP-N-acetylmuramate → ADP + H+ + Phosphate + UDP-N-acetylmuramoyl-L-alanine in the cytosol. UDP-N-acetylmuramoyl-L-alanine synthetase (EC 6.3.2.8), encoded by WP_044390709.1.
- ATP + D-Glutamate + UDP-N-acetylmuramoyl-L-alanine → ADP + H+ + Phosphate + UDP-N-acetylmuramoyl-L-alanyl-D-glutamate in the cytosol. UDP-N-acetylmuramoyl-L-alanyl-D-glutamate synthetase (EC 6.3.2.9), encoded by WP_044396358.1.
- Meso-2,6-Diaminoheptanedioate + ATP + UDP-N-acetylmuramoyl-L-alanyl-D-glutamate → ADP + H+ + Phosphate + UDP-N-acetylmuramoyl-L-alanyl-D-gamma-glutamyl-meso-2,6-diaminopimelate in the cytosol. UDP-N-acetylmuramoyl-L-alanyl-D-glutamyl-meso-2,6-diaminopimelate synthetase (EC 6.3.2.13), encoded by WP_044394257.1 or WP_044396364.1.
- D-Glucose 1-phosphate + H+ + UTP → Diphosphate + UDPglucose in the cytosol. UTP-glucose-1-phosphate uridylyltransferase (irreversible) (EC 2.7.7.9), encoded by WP_044396403.1.
- H2O + 2 NAD+ + UDPglucose → 3 H+ + 2 NADH + UDP-D-glucuronate in the cytosol. UDPglucose 6-dehydrogenase (EC 1.1.1.22), encoded by WP_044393653.1 or WP_044396009.1.
- D-Fructose 6-phosphate + L-Glutamine → D-Glucosamine 6-phosphate + L-Glutamate in the cytosol. Glutamine-fructose-6-phosphate transaminase (EC 2.6.1.16), encoded by WP_044392327.1 or WP_044396606.1.
- D-Glucosamine 1-phosphate ⇌ D-Glucosamine 6-phosphate in the cytosol. Phosphoglucosamine mutase (EC 5.4.2.10), encoded by WP_044396608.1.
- D-Glutamate ⇌ L-Glutamate in the cytosol. Glutamate racemase (EC 5.1.1.3), encoded by WP_044393049.1.
- H2O + Two linked disacharide pentapeptide and tripeptide murein units (uncrosslinked, middle of chain) → D-Alanine + Two linked disacharide tetrapeptide and tripeptide murein units (uncrosslinked, middle of chain) in the extracellular space. Murein D,D-carboxypeptidase (murein5p3p) (periplasm) (EC 3.4.16.4), encoded by WP_044394385.1.
- H2O + 1D-myo-Inositol 1-phosphate → Myo-Inositol + Phosphate in the cytosol. Myo-inositol 1-phosphatase (EC 3.1.3.25), encoded by WP_044395031.1.
- DTDP-4-dehydro-6-deoxy-L-mannose + H+ + NADPH → DTDP-L-rhamnose + NADP+ in the cytosol. DTDP-4-dehydrorhamnose reductase (EC 1.1.1.133), encoded by WP_044390960.1 or WP_044396387.1.
- H2O + Undecaprenyl diphosphate → H+ + Phosphate + Undecaprenyl phosphate in the cytosol. Undecaprenyl-diphosphatase, encoded by WP_044394543.1 or WP_044394671.1 or WP_044395612.1.